EMBL GEMs Actibacterium mucosum KCTC 23349: Aromatic Compound degradation
Organism: Actibacterium mucosum KCTC 23349
6 reactions and 2 genes.
The model file names no subsystems; reactions are grouped by the subsystem or pathway that their identifiers have in BiGG, VMH, KEGG or MetaCyc, so a group may be only a fragment of its pathway.

- CoA + 4 H+ + O-Succinylbenzoyl-CoA <=> Succinyl-CoA + Benzoyl-CoA in the cytosol. Benzoylsuccinyl-CoA thiolase, no gene assigned.
- 4-Hydroxybenzoate + Succinyl-CoA <=> Succinate + 4 hydroxybenoyl CoA in the cytosol. Succinyl:4-hydroxybenzoate CoA transferase, no gene assigned.
- H2O + NAD+ + Benzaldehyde => 2 H+ + NADH + Benzoate in the cytosol. Benzaldehyde dehydrogenase (EC 1.2.1.29), encoded by WP_035261694.1.
- ATP + CoA + 4 H+ + Benzoate => AMP + Diphosphate + Benzoyl-CoA in the cytosol. Benzoate CoA ligase (EC 6.2.1.25), encoded by WP_035257166.1.
- H2O + NAD+ + 4-Hydroxybenzaldehyde => 4-Hydroxybenzoate + 2 H+ + NADH in the cytosol. VNDH 2 (EC 1.2.1.64), encoded by WP_035261694.1.
- 4-Hydroxybenzoate + ATP + CoA => AMP + Diphosphate + 4 hydroxybenoyl CoA in the cytosol. 4-hydroxybenzoate--coenzyme A ligase (EC 6.2.1.27), encoded by WP_035257166.1.